Organism: Gallus gallus

Inferred computationally, by protein orthology, from the curated human pathway; names of forms and residue numbers follow that pathway's proteins.

Steps, following the curated links (steps without a link are placed after those that make their inputs):

Step 1. Interaction of APS and p-KIT
Inputs: APS dimer [cytosol] + SFKs:p-KIT complex [plasma membrane]
Outputs: APS dimer:p-c-Kit:SFKs complex [plasma membrane]
Where:
  APS dimer = complex of 2 SH2B1
  SFKs:p-KIT complex = complex of p-7Y-KIT:sSCF dimer:p-7Y-KIT, Src family tyrosine kinases (SFKs)
  p-7Y-KIT:sSCF dimer:p-7Y-KIT = complex of 2 p-7Y-KIT, sSCF dimer
  p-7Y-KIT: with O4'-phospho-L-tyrosine at 568, O4'-phospho-L-tyrosine at 570, O4'-phospho-L-tyrosine at 703, O4'-phospho-L-tyrosine at 721, O4'-phospho-L-tyrosine at 730, O4'-phospho-L-tyrosine at 823, O4'-phospho-L-tyrosine at 936
  sSCF dimer = complex of 2 KITLG(26-190)
  Src family tyrosine kinases (SFKs) = any of FYN, LYN, YES1(2-543), SRC-2, LCK
  APS dimer:p-c-Kit:SFKs complex = complex of APS dimer, SFKs:p-KIT complex
PMID: 12444928
Leads to: step 2

Step 2. Phosphorylation of APS
Inputs: ATP [cytosol] + APS dimer:p-c-Kit:SFKs complex [plasma membrane]
Outputs: ADP [cytosol] + p-APS dimer:p-KIT complex [plasma membrane]
Catalyst: APS dimer:p-c-Kit:SFKs complex [plasma membrane], protein tyrosine kinase activity (active unit: Src family tyrosine kinases (SFKs)) (EC 2.7.10.2)
Where:
  p-APS dimer:p-KIT complex = complex of p-APS dimer, SFKs:p-KIT complex
  p-APS dimer = complex of 2 phospho-SH2B1
  phospho-SH2B1: with O4'-phospho-L-tyrosine at 629
PMID: 10374881, 12444928
Leads to: step 3

Step 3. Recruitment of CBL to KIT
Inputs: Grb2:SOS:p-c-Kit/p-APS:p-c-Kit complex [plasma membrane] + CBL [cytosol]
Outputs: CBL:Grb2/p-APS:p-c-Kit complex [plasma membrane]
Where:
  Grb2:SOS:p-c-Kit/p-APS:p-c-Kit complex = any of GRB2:SOS1:p-KIT complex, p-APS dimer:p-KIT complex
  GRB2:SOS1:p-KIT complex = complex of p-7Y-KIT:sSCF dimer:p-7Y-KIT, GRB2-1:SOS1
  GRB2-1:SOS1 = complex of SOS1, GRB2-1
  CBL:Grb2/p-APS:p-c-Kit complex = complex of Grb2:SOS:p-c-Kit/p-APS:p-c-Kit complex, CBL
PMID: 17904548, 11994499, 12444928, 16780420

Step 4. LNK binds to p-KIT and inhibit downstream signaling
Inputs: p-7Y-KIT:sSCF dimer:p-7Y-KIT [plasma membrane] + SH2B3 [cytosol]
Outputs: LNK:p-7Y-KIT:sSCF dimer:p-7Y-KIT [plasma membrane]
Where:
  LNK:p-7Y-KIT:sSCF dimer:p-7Y-KIT = complex of p-7Y-KIT:sSCF dimer:p-7Y-KIT, SH2B3
PMID: 18588518

Step 5. Interaction of SHP1 and KIT
Inputs: p-7Y-KIT:sSCF dimer:p-7Y-KIT [plasma membrane] + PTPN6 [cytosol]
Outputs: PTPN6:p-c-Kit complex [plasma membrane]
Where:
  PTPN6:p-c-Kit complex = complex of p-7Y-KIT:sSCF dimer:p-7Y-KIT, PTPN6
PMID: 7684496, 9528781, 16129412

Genes (13): CBL, FYN, GRB2, KIT, KITLG, LCK, LYN, PTPN6, SH2B1, SH2B3, SOS1, SRC, YES1

These steps make up the pathway: Regulation of KIT signaling
Reactome R-GGA-1433559

Parent pathway: Signaling by SCF-KIT

PMID: 16483568, 10582339